Alpha-ribazole biosynthesis in Blastococcus haudaquaticus

Class: Nucleoside biosynthesis. Proteins placed by automatic annotation (unreviewed entries).

Sub-pathway: alpha-ribazole from 5,6-dimethylbenzimidazole
Step 1 of 2: nicotinate-nucleotide--dimethylbenzimidazole phosphoribosyltransferase (EC 2.4.2.21). Genes: cobT (SAMN06272739_2701, A0A286H007)
  5,6-dimethylbenzimidazole + nicotinate beta-D-ribonucleotide = alpha-ribazole 5'-phosphate + nicotinate + H(+) [RHEA:11196]
